TAC1
Organism: Macaca mulatta

Receptors in cell-cell communication lists:
TACR1: listed by ConnectomeDB2025; inferred from the human pair; PMID 12548712, 1311270, 8702757, 8985159
TACR2: listed by ConnectomeDB2025; inferred from the human pair; PMID 10189055, 11137709, 12954451, 7961636
TACR3: listed by ConnectomeDB2025; inferred from the human pair; PMID 11226387